assimilatory sulfate reduction II

Organism: Zea mays CML277
Source: MaizeGDB_E2P2_CML277 E2P2 pathway table (computationally predicted pathway/genome database)

Steps:
1. H+ + sulfate + ATP => adenosine 5'-phosphosulfate + diphosphate (EC 2.7.7.4; SULFATE-ADENYLYLTRANS-RXN)
   enzyme: sulfate adenylyltransferase, encoded by Zm00024ab057650, Zm00024ab091330, Zm00024ab142640, Zm00024ab172250, Zm00024ab218680, Zm00024ab304710
2. adenosine 5'-phosphosulfate + 2 glutathione => 2 H+ + sulfite + AMP + glutathione disulfide (EC 1.8.4.9; 1.8.4.9-RXN)
   enzyme: adenylyl-sulfate reductase (glutathione), encoded by Zm00024ab107670, Zm00024ab140220, Zm00024ab329210
3. sulfite + 6 reduced ferredoxin [iron-sulfur] cluster + 8 H+ => hydrogen sulfide + 6 oxidized ferredoxin [iron-sulfur] cluster + 3 H2O (EC 1.8.7.1; SULFITE-REDUCTASE-FERREDOXIN-RXN)
   enzyme: assimilatory sulfite reductase (ferredoxin), encoded by Zm00024ab297440

Genes (10): Zm00024ab057650, Zm00024ab091330, Zm00024ab142640, Zm00024ab172250, Zm00024ab218680, Zm00024ab304710, Zm00024ab107670, Zm00024ab140220, Zm00024ab329210, Zm00024ab297440

Identifier: SULFMETII-PWY
Synonyms: sulfur metabolism; sulfur assimilation
Pathway class: Assimilatory Sulfate Reduction
Linked pathways: adenosine 5'-phosphosulfate -> sulfate activation for sulfonation; hydrogen sulfide -> L-cysteine biosynthesis I
Evidence in the reference record: computational

Summary (from the reference record of this pathway):
Plants serve as nutritional sulfur sources for animals. In higher plants, sulfur metabolism starts with sulfate which is acquired from soil by plant roots. The uptake of sulfate into roots and subsequent transport to leaves are mediated by sulfate transporter(s). Sulfate must be reduced before it can be incorporated into organic compounds. The reduction of sulfate to sulfide involves several intermediates. First, sulfur is activated to APS (adenosine 5'-phosphosulfate). Next, the activated form, APS, enters either the reductive sulfate assimilation pathway involving APS reductase and sulfite reductase, or the sulfation pathway involving APS kinase. The sulfation pathway is a minor pathway for sulfate assimilation. Its product PAPS is used as a sulfuryl donor in sulfotransferase reactions where a sulfate group is added to an oxygen moiety to form a sulfate ester bond. One example is the biosynthesis of glucosinolates. In the reductive assimilation pathway, sulfide is incorporated into cysteine, and later into methionine (L-methionine biosynthesis II (plants)), which are the two major sulfur-containing organic compounds in plants. Interesting points of the pathway enzymes: OAS thiol-lyase (OAS-TL) and serine acetyltransferase (SAT) can form an enzyme complex and the formation of the complex is thought to play an important role in enzyme regulation. In the complex form, SAT activity is high, whereas OAS-TL activity is low. When the complex dissociates, SAT becomes inactive and OAS-TL is more active. The formation of the complex is regulated by the concentration of OAS (O-acetylserine) and sulfide, where OAS triggers the dissociation of the complex and sulfide counteracts the effect of OAS. When sulfur supply is available, the enzyme complex forms and more OAS accumulate by active SAT. OAS is subsequently converted to cysteine by free, unbound OAS-TL which is in excess supply in the cell. When the plant is under deficient sulfur supply, OAS accumulates as a result. OAS triggers the dissociation of the complex and SAT becomes inactive to ensure no additional OAS is generated. Regulation of the pathway: In addition to the above mentioned enzyme regulation mechanism, sulfate assimilation is developmentally regulated. The highest activities of sulfate assimilation enzymes are found in growing tissues including young leaves and root tips where there is a high demand for cysteine and metionine for protein biosynthesis. The pathway is also regulated by supply of the reductants, glutathione for APS reductase and ferredoxin for sulfite reductase. In photosynthetic leaves, photosynthesis is the ultimate source of electrons. In leaves, the activity of sulfite reductase was shown directly linked to circadian phasing. Gene expression of sulfate assimilation enzymes is also found induced by sulfur deficiency conditions, exposure of plants to heavy metals, and oxidative stress. See more in reviews[PMID 16307301].
